Alpha-glycerophosphate cycle in Strigamia maritima

Class: Phospholipid metabolism. Proteins placed by automatic annotation (unreviewed entries).

Member: glycerol-3-phosphate dehydrogenase (NAD(+)) (EC 1.1.1.8). Genes: SMAR010168 (T1J8X8), SMAR014481 (T1JKV1)
  sn-glycerol 3-phosphate + NAD(+) = dihydroxyacetone phosphate + NADH + H(+) [RHEA:11092]
